Type IVB secretion/DNA transfer system in Mangrovimonas YM274

Genome GCF_030908385.1 (Bacteroidota); 1 of 7 orthologous groups present.

- DotG, Type IVB secretion/DNA transfer system protein DotG/IcmE, contains pentapeptide repeats (COG1357): RBH95_RS10855 (WP_307899618.1, 187 aa)
Not found in this genome: DotC (COG6034), DotD (COG6035), DotE (COG6036), DotF (COG6037), DotH (COG6038), DotN (COG6039)
